AGORA2 Corynebacteriumruchotii NCTC10254: CoA synthesis
Organism: Corynebacteriumruchotii NCTC10254
9 reactions and 7 genes.
Reactions are grouped by the subsystem they have in other AGORA2 strains.

- apoprotein + CoA → acyl carrier protein + H+ + adenosine 3,5-bismonophosphate(4-) in the cytoplasm. acyl-carrier protein synthase (EC 2.7.8.7), encoded by DR045_RS12510. MetaNetX MNXR81542.
- 2-Dehydropantoate + H+ + NADPH ⇌ NADP+ + (R)-Pantoate in the cytoplasm. 2 dehydropantoate 2 reductase (EC 1.1.1.169), encoded by DR045_RS10785 or DR045_RS11405. MetaNetX MNXR1788.
- beta-alanine + ATP + (R)-Pantoate → AMP + H+ + (R)-Pantothenate + Diphosphate in the cytoplasm. pantothenate synthase (EC 6.3.2.1), encoded by DR045_RS07195. MetaNetX MNXR4088.
- ATP + (R)-Pantothenate → D-4-Phosphopantothenate + ADP + H+ in the cytoplasm. Pantothenate Kinase (EC 2.7.1.33), encoded by DR045_RS11215. Rhea 16376; KEGG R03018; MetaNetX MNXR103050.
- D-4-Phosphopantothenate + ATP + L-cysteine → N-((R)-4-Phosphopantothenoyl)-L-cysteine + AMP + H+ + Diphosphate in the cytoplasm. Phosphopantothenate-Cysteine Ligase (EC 6.3.2.-, 6.3.2.5), encoded by DR045_RS08450. Rhea 25159; KEGG R04230; MetaNetX MNXR103120.
- N-((R)-4-Phosphopantothenoyl)-L-cysteine + H+ → CO2 + Pantetheine 4-phosphate in the cytoplasm. Phosphopantothenoylcysteine Decarboxylase (EC 4.1.1.36), encoded by DR045_RS08450 and DR045_RS08450. Rhea 16796; KEGG R03269; MetaNetX MNXR103098.
- ATP + H+ + Pantetheine 4-phosphate → Dephospho-CoA + Diphosphate in the cytoplasm. Phosphopantetheine Adenylyltransferase (Ec 2.7.7.3), encoded by DR045_RS06790. MetaNetX MNXR4514.
- ATP + Dephospho-CoA → ADP + CoA + H+ in the cytoplasm. Dephospho Coenzyme A Kinase (EC 2.7.1.24), no gene assigned. Rhea 18248; KEGG R00130; MetaNetX MNXR97762.
- D-4-Phosphopantothenate + CTP + L-cysteine → N-((R)-4-Phosphopantothenoyl)-L-cysteine + CMP + H+ + Diphosphate in the cytoplasm. (R)-4-Phosphopantothenate:L-Cysteine Ligase Ec:6.3.2.5, encoded by DR045_RS08450. MetaNetX MNXR4400.